Organism: Homo sapiens

Predicted complexes listed under this subunit:
- [this subunit], PRPF18 [hu.MAP]
- [this subunit], DTD1, GPKOW [hu.MAP]
- [this subunit], PPIG, GPKOW [hu.MAP3]
- [this subunit], GPKOW, PRPF18 [hu.MAP]
- [this subunit], GPKOW [hu.MAP2, hu.MAP3]
- [this subunit], TAOK1, GPKOW, PRPF18 [hu.MAP]
- [this subunit], TAOK1, LRRC47, DYNC2H1 [hu.MAP]
- [this subunit], GPKOW, BUD13 [hu.MAP2, hu.MAP3]
- [this subunit], ILF2, GPKOW, BUD13, ZFR2 [hu.MAP2]
- [this subunit], NXN, TAOK1, DTD1, GPKOW, PRPF18 [hu.MAP]
- [this subunit], PRKRA, ILF2, ILF3, STRBP, ZFR2 [hu.MAP2]

Subunit: DHX16